Cysteine and methionine metabolism - Borrelia coriaceae
KEGG pathway bcoi00270
Organism: Borrelia coriaceae (Prokaryotes > Bacteria > Spirochaetota > Borrelia)
The steps and any description are KEGG's general ones. This genome's genes are matched to them by orthology.
Only part of this genome's gene assignments is listed here.
Class: Metabolism > Amino acid metabolism

Cysteine and methionine are sulfur-containing amino acids. Cysteine is synthesized from serine through different pathways in different organism groups. In bacteria and plants, cysteine is converted from serine (via acetylserine) by transfer of hydrogen sulfide. In animals, methionine-derived homocysteine is used as sulfur source and its condensation product with serine (cystathionine) is converted to cysteine. Cysteine is metabolized to pyruvate in multiple routes. Methionine is an essential amino acid, which animals cannot synthesize. In bacteria and plants, methionine is synthesized from aspartate. S-Adenosylmethionine (SAM), synthesized from methionine and ATP, is a methyl group donor in many important transfer reactions including DNA methylation for regulation of gene expression. SAM may also be used to regenerate methionine in the methionine salvage pathway.

Reactions:
- L-Methionine => S-Adenosyl-L-methionine. Orthophosphate + Diphosphate + S-Adenosyl-L-methionine <=> ATP + L-Methionine + H2O (R00177, EC 2.5.1.6). Catalysed by S-adenosylmethionine synthetase: metK (bcCo53_000367).
- 5'-Methylthioadenosine => 5-Methylthio-D-ribose. 5'-Methylthioadenosine + H2O <=> Adenine + 5-Methylthio-D-ribose (R01401, EC 3.2.2.9). Catalysed by adenosylhomocysteine nucleosidase: bcCo53_000366, bcCo53_001569.
- 5'-Methylthioadenosine => S-Methyl-5-thio-D-ribose 1-phosphate. 5'-Methylthioadenosine + Orthophosphate <=> Adenine + S-Methyl-5-thio-D-ribose 1-phosphate (R01402, EC 2.4.2.28). Catalysed by purine-nucleoside/S-methyl-5'-thioadenosine phosphorylase / adenosine deaminase: pgeF (bcCo53_000468).
- S-Adenosyl-L-homocysteine => S-Ribosyl-L-homocysteine. S-Adenosyl-L-homocysteine + H2O <=> S-Ribosyl-L-homocysteine + Adenine (R00194, EC 3.2.2.9). Catalysed by adenosylhomocysteine nucleosidase: bcCo53_000366, bcCo53_001569.
- Mercaptopyruvate => 3-Mercaptolactate. 3-Mercaptolactate + NAD+ <=> Mercaptopyruvate + NADH + H+ (R03104, EC 1.1.1.27). Catalysed by L-lactate dehydrogenase: bcCo53_000085.
